Organism: Pitta sordida. Proteins placed by automatic annotation (unreviewed entries).

Member: cholesterol monooxygenase (side-chain-cleaving) (EC 1.14.15.6). Genes: Cyp11a1_0 (PITSOR_R07566, A0A851FQF2), Cyp11a1_1 (PITSOR_R07578, A0A851FSH5)
  6 reduced [adrenodoxin] + cholesterol + 3 O2 + 6 H(+) = 4-methylpentanal + pregnenolone + 6 oxidized [adrenodoxin] + 4 H2O [RHEA:35739]

Pathway: C21-steroid hormone metabolism (lipid metabolism) in Pitta sordida.
